Carbohydrate-active enzymes of one genome, by CAZy family (locus or protein name [GenBank protein]).
Glycoside Hydrolases (GH) in 17 proteins; GlycosylTransferases (GT) in 25 proteins; Polysaccharide Lyases (PL) in 1 proteins; Carbohydrate Esterases (CE) in 1 proteins; Carbohydrate-Binding Modules (CBM) in 4 proteins

GH3 (1): WOB24_06960 (NagZ) [WZB54663.1]
GH13 (1): WOB24_13250 (GtfA) [WZB52014.1]
GH17 (1): WOB24_06485 [WZB54125.1]
GH17+GT2 (1): WOB24_12790 [WZB51927.1]
GH23 (3): WOB24_08050 [WZB54402.1]; WOB24_13365 (MltF) [WZB52037.1]; WOB24_06880 [WZB54190.1]
GH23+CBM50+CBM50+CBM50 (1): WOB24_08505 [WZB54480.1]
GH33 (1): WOB24_17540 [WZB52829.1]
GH50 (1): WOB24_11540 [WZB54704.1]
GH73 (1): WOB24_12225 (FlgJ) [WZB51819.1]
GH103 (2): WOB24_03270 [WZB53538.1]; WOB24_03240 (MltB) [WZB53532.1]
GHnc (2): WOB24_07175 (MltG) [WZB54244.1]; WOB24_03245 [WZB53533.1]
GT2 (4): WOB24_01660 [WZB53246.1]; WOB24_12915 [WZB51950.1]; WOB24_15860 [WZB52506.1]; WOB24_15845 [WZB52503.1]
GT4 (4): WOB24_11860 [WZB51750.1]; WOB24_15910 [WZB52516.1]; WOB24_03900 [WZB53657.1]; WOB24_11870 [WZB51752.1]
GT9 (2): WOB24_15915 (WaaC) [WZB52517.1]; WOB24_15920 (WaaF) [WZB52518.1]
GT19 (1): WOB24_12680 (LpxB) [WZB51905.1]
GT20 (1): WOB24_08210 (GgpS) (fragment) [WZB54432.1]
GT28 (1): WOB24_03465 (MurG) [WZB53574.1]
GT30 (1): WOB24_15770 (WaaA) [WZB52488.1]
GT41 (2): WOB24_12200 [WZB51814.1]; WOB24_12210 [WZB51816.1]
GT51 (4): WOB24_16440 (MtgA) [WZB52617.1]; WOB24_04850 (MrcB) [WZB53833.1]; WOB24_16090 [WZB52552.1]; WOB24_02895 (PbpC) [WZB53470.1]
GT84+GH189+GH94 (1): WOB24_05400 [WZB53924.1]
GT104 (1): WOB24_09530 (EarP) [WZB51330.1]
GT119 (2): WOB24_03235 (RodA) [WZB54634.1]; WOB24_03460 (FtsW) [WZB53573.1]
PL5 (1): WOB24_01620 [WZB53238.1]
CE11 (1): WOB24_03495 (LpxC) [WZB53579.1]
CBM50 (3): WOB24_15635 [WZB52462.1]; WOB24_12590 [WZB54714.1]; WOB24_00105 [WZB52954.1]

This is Pseudomonas sp. TMP25.